4 hydroxyphenylacetate catabolism in Scytonema hofmannii PCC 7110
Subsystem of EMBL GEMs Scytonema hofmannii PCC 7110, a genome-scale metabolic model of Scytonema hofmannii PCC 7110. It holds 5 reactions and 1 gene.
The model file names no subsystems; reactions are grouped by the subsystem or pathway that their identifiers have in BiGG, VMH, KEGG or MetaCyc, so a group may be only a fragment of its pathway.

reaction | equation | compartment | EC | gene rule | PMID
4 hydroxyphenylacetate 3 monooxygenase nadh | H+ + NADH + O2 + 4-Hydroxyphenylacetate => H2O + NAD+ + 3-4-Dihydroxyphenylacetate | cytosol | 1.14.14.9 | - | -
3 4 dihydroxyphenylacetate 2 3 dioxygenase | O2 + 3-4-Dihydroxyphenylacetate => H+ + 2-Hydroxy-5-carboxymethylmuconate-Semialdehyde | cytosol | 1.13.11.15 | WP_017744529.1 | -
4 carboxy 2 hydroxymuconate 6 semialdehyde dehydrogenase | H2O + NAD+ + 2-Hydroxy-5-carboxymethylmuconate-Semialdehyde => 2 H+ + NADH + 5-Carboxymethyl-2-hydroxymuconate | cytosol | 1.2.1.60 | - | -
5 carboxymethyl 2 hydroxymuconate delta isomerase | 5-Carboxymethyl-2-hydroxymuconate => 5-Carboxy-2-oxohept-3-enedioate | cytosol | 5.3.3.10 | - | -
5 carboxy 2 oxohept 3 enedioate decarboxylation | H+ + 5-Carboxy-2-oxohept-3-enedioate => CO2 + 2-Hydroxyhepta-2-4-dienedioate | cytosol | - | - | -